A KEGG organism pathway
Organism: Xanthomonas axonopodis Xac29-1 (Prokaryotes > Bacteria > other Gammaproteobacteria > Xanthomonas)
Projected from a reference pathway through KEGG orthologs, so not all of it need apply to this organism.
Only part of this genome's gene assignments is listed here.

[Genes]
- ligA (XAC29_08215): NAD-dependent DNA ligase LigA [K01972; EC 6.5.1.2]
- XAC29_07455: replicative DNA helicase [K02314; EC 5.6.2.3]
- dnaG (XAC29_19695): DNA primase [K02316; EC 2.7.7.101]
- XAC29_20705: DNA polymerase I [K02335; EC 2.7.7.7]
- dnaE (XAC29_07100): DNA polymerase III subunit alpha [K02337; EC 2.7.7.7]
- XAC29_00010: DNA polymerase III subunit beta [K02338; EC 2.7.7.7]
- XAC29_18115: DNA polymerase III subunit chi [K02339; EC 2.7.7.7]
- holA (XAC29_14175): DNA polymerase III subunit delta [K02340; EC 2.7.7.7]
- XAC29_05690: DNA polymerase III subunit delta' [K02341; EC 2.7.7.7]
- XAC29_05490: DNA polymerase III subunit epsilon [K02342; EC 2.7.7.7]
- XAC29_05575: DNA polymerase III subunits gamma and tau [K02343; EC 2.7.7.7]
- XAC29_11195: single-stranded DNA-binding protein [K03111]
- XAC29_14770: single-stranded DNA-binding protein [K03111]
- rnhA (XAC29_05485): ribonuclease H [K03469; EC 3.1.26.4]
- rnhB (XAC29_07105): ribonuclease HII [K03470; EC 3.1.26.4]

The pathway described above: DNA replication - Xanthomonas axonopodis Xac29-1
KEGG pathway xao03030
Class: Genetic Information Processing > Replication and repair
